# Protein translocation > peroxisome > importomer translocation system > cargo-receptor docking complex

Organism: Citrus clementina
Source: MapMan bin assignment (PLAZA 5.0)

Protein translocation > peroxisome > importomer translocation system > cargo-receptor docking complex > component Pex13 (2):
- LOC18047978 (peroxisomal membrane protein 13)
- LOC18052523 (peroxisomal membrane protein 13)

Protein translocation > peroxisome > importomer translocation system > cargo-receptor docking complex > component Pex14 (1):
LOC18047370

Identifier: 23.4.1.2
Parent bin: Protein translocation > peroxisome > importomer translocation system
Child terms with annotated genes: Protein translocation > peroxisome > importomer translocation system > cargo-receptor docking complex > component Pex13 (2); Protein translocation > peroxisome > importomer translocation system > cargo-receptor docking complex > component Pex14 (1)
